One subsystem of EMBL GEMs Devosia insulae DS 56, a genome-scale metabolic model of Devosia insulae DS 56: 5 reactions and 5 genes.
The model file names no subsystems; reactions are grouped by the subsystem or pathway that their identifiers have in BiGG, VMH, KEGG or MetaCyc, so a group may be only a fragment of its pathway.

- O2 + 3-4-Dihydroxyphenylacetate => H+ + 2-Hydroxy-5-carboxymethylmuconate-Semialdehyde in the cytosol. 3 4 dihydroxyphenylacetate 2 3 dioxygenase (EC 1.13.11.15), no gene assigned.
- H2O + NAD+ + 2-Hydroxy-5-carboxymethylmuconate-Semialdehyde => 2 H+ + NADH + 5-Carboxymethyl-2-hydroxymuconate in the cytosol. 4 carboxy 2 hydroxymuconate 6 semialdehyde dehydrogenase (EC 1.2.1.60), encoded by WP_069912029.1.
- H+ + 5-Carboxy-2-oxohept-3-enedioate => CO2 + 2-Hydroxyhepta-2-4-dienedioate in the cytosol. 5 carboxy 2 oxohept 3 enedioate decarboxylation, encoded by WP_069907605.1 or WP_069912537.1.
- H2O + 2-Hydroxyhepta-2-4-dienedioate => 4-Hydroxy-2-ketopimelate in the cytosol. 2hh24dd hydratase, encoded by WP_069909729.1.
- 4-Hydroxy-2-ketopimelate => Pyruvate + Succinic semialdehyde in the cytosol. 4h2kpi Lyase (EC 4.1.2.52), encoded by WP_069911537.1.

Subsystem: 4 hydroxyphenylacetate catabolism